Organism: Candidatus Odyssella acanthamoebae. Proteins placed by automatic annotation (unreviewed entries).

Member: glycine hydroxymethyltransferase (EC 2.1.2.1); D-alanine 2-hydroxymethyltransferase (EC 2.1.2.7). Genes: glyA (ID47_09360, A0A077AZ30)
  (6R)-5,10-methylene-5,6,7,8-tetrahydrofolate + glycine + H2O = (6S)-5,6,7,8-tetrahydrofolate + L-serine [RHEA:15481]
  (6R)-5,10-methylene-5,6,7,8-tetrahydrofolate + D-alanine + H2O = 2-methylserine + (6S)-5,6,7,8-tetrahydrofolate [RHEA:10064]
Member: methylenetetrahydrofolate dehydrogenase (NADP(+)) (EC 1.5.1.5); methenyltetrahydrofolate cyclohydrolase (EC 3.5.4.9). Genes: folD (ID47_08960, A0A077AYX4)
  (6R)-5,10-methylene-5,6,7,8-tetrahydrofolate + NADP(+) = (6R)-5,10-methenyltetrahydrofolate + NADPH [RHEA:22812]
  (6R)-5,10-methenyltetrahydrofolate + H2O = (6R)-10-formyltetrahydrofolate + H(+) [RHEA:23700]

Pathway: tetrahydrofolate interconversion (one-carbon metabolism) in Candidatus Odyssella acanthamoebae.
